Chorismate biosynthesis in Bradymonas sediminis

Class: Metabolic intermediate biosynthesis. Proteins placed by automatic annotation (unreviewed entries).

Sub-pathway: chorismate from D-erythrose 4-phosphate and phosphoenolpyruvate
Step 7 of 7: chorismate synthase (EC 4.2.3.5). Genes: aroC (DN745_00805, A0A2Z4FRH5)
  5-O-(1-carboxyvinyl)-3-phosphoshikimate = chorismate + phosphate [RHEA:21020]
